RNA processing > mRNA silencing > miRNA pathway > miRNA recruiting factor (AGO1/AGO10)
Lolium perenne, MapMan bin assignment (PLAZA 5.0)

Identifier: 16.9.2.7
Parent bin: RNA processing > mRNA silencing > miRNA pathway

Genes assigned to this bin (9):
V3.Lp_chr2_0G19366, V3.Lp_chr4_0G14946, V3.Lp_chr6_0G13312, V3.Lp_chr6_0G1530, V3.Lp_chr6_0G6676, V3.Lp_chr7_0.1G12544, V3.Lp_chr7_0.1G12570, V3.Lp_chr7_0.1G308, V3.Lp_chr7_0.1G8944
